One subsystem of AGORA2 Clostridium sporogenes PA 3679, a genome-scale metabolic model of Clostridium sporogenes PA 3679, version 2.01: 19 reactions and 30 genes.

- 3,4-Dihydroxypyridine + O-Acetyl-L-serine <=> 3-(3,4-Dihydroxypyridin-1-yl)-L-alanine + Acetate + 2 H+ in the cytosol. O3-Acetyl-L-serine acetate-lyase (adding 3,4-dihydroxypyridin-1-yl), encoded by IYC_RS0119840.
- L-aspartate + ATP => 4-Phospho-L-aspartate + ADP in the cytosol. aspartate kinase, irreversible, encoded by 1075091.3.1096.peg or 1075091.3.1165.peg or 1075091.3.1285.peg.
- L-Aspartate 4-semialdehyde + NADP+ + phosphate <=> 4-Phospho-L-aspartate + H+ + NADPH in the cytosol. aspartate-semialdehyde dehydrogenase (EC 1.2.1.11), encoded by 1075091.3.3316_2.peg.
- Choline + NAD+ => betaine aldehyde + H+ + NADH in the cytosol. choline dehydrogenase (EC 1.1.1.-, 1.1.1.1), encoded by WP_003494049.1 or IYC_RS08765.
- L-homoserine + NAD+ <=> L-Aspartate 4-semialdehyde + H+ + NADH in the cytosol. homoserine dehydrogenase (NADH) (EC 1.1.1.3), encoded by 1075091.3.1166.peg or 1075091.3.3735.peg.
- L-homoserine + NADP+ <=> L-Aspartate 4-semialdehyde + H+ + NADPH in the cytosol. homoserine dehydrogenase (NADPH) (EC 1.1.1.3), encoded by 1075091.3.1166.peg or 1075091.3.3735.peg.
- ATP + L-homoserine => ADP + H+ + O-phosphonato-L-homoserine(2-) in the cytosol. homoserine kinase (EC 2.7.1.39), encoded by 1075091.3.1164_6.peg.
- H2O + O-phosphonato-L-homoserine(2-) => phosphate + L-threonine in the cytosol. Threonine Synthase (EC 4.2.3.1), encoded by 1075091.3.1163.peg.
- L-threonine => Acetaldehyde + Glycine in the cytosol. Threonine aldolase, encoded by 1075091.3.3750.peg.
- Glycine + H+ + Lipoylprotein => S-Aminomethyldihydrolipoylprotein + CO2 in the cytosol. glycine-cleavage complex (EC 1.4.4.2), encoded by IYC_RS09740 or IYC_RS09735.
- S-Aminomethyldihydrolipoylprotein + 5,6,7,8-Tetrahydrofolate => Dihydrolipolprotein + 5,10-Methylenetetrahydrofolate + Ammonium in the cytosol. glycine cleavage complex (EC 2.1.2.10), encoded by (IYC_RS09725 and IYC_RS09730) or (WP_003494651.1 or IYC_RS05845).
- Dihydrolipolprotein + NAD+ => H+ + Lipoylprotein + NADH in the cytosol. glycine-cleavage complex (EC 1.8.1.4), encoded by IYC_RS09745 or (unknown gene and IYC_RS09730) or (IYC_RS09740 and IYC_RS09730 and IYC_RS09735).
- NAD+ + L-threonine => L-2-amino-3-oxobutanoic acid + H+ + NADH in the cytosol. L-threonine dehydrogenase (EC 1.1.1.103), encoded by 1075091.3.2422.peg.
- L-threonine => 2-Oxobutanoate + Ammonium in the cytosol. L-Threonine Deaminase (EC 4.3.1.19), encoded by 1075091.3.1017_1.peg or 1075091.3.2819_1.peg.
- 3-Phospho-D-glycerate + NAD+ <=> 3-phosphonatooxypyruvate(3-) + H+ + NADH in the cytosol. 3-Phospho-D-glycerateNAD+ 2-oxidoreductase (EC 1.1.1.95), encoded by 1075091.3.334.peg or 1075091.3.3356.peg.
- H2O + O-Phospho-L-serine => phosphate + L-serine in the cytosol. Phosphoserine Phosphatase (L-Serine) (EC 3.1.3.3), encoded by 1075091.3.294_4.peg or 1075091.3.2979_4.peg.
- Hydrogen sulfide + L-serine => L-cysteine + H2O in the cytosol. L-Serine hydro-lyase (adding homocysteine), encoded by IYC_RS09845.
- L-serine + 5,6,7,8-Tetrahydrofolate => Glycine + H2O + 5,10-Methylenetetrahydrofolate in the cytosol. glycine hydroxymethyltransferase, encoded by 1075091.3.3142.peg.
- Pyruvate + L-serine <=> L-alanine + 3-hydroxypyruvate in the cytosol. serine-pyruvate aminotransferase (EC 2.6.1.51), encoded by (IYC_RS17480 or IYC_RS02150) and unknown gene.

Subsystem: Glycine, serine, alanine, and threonine metabolism